Protein modification > glycosylation > N-linked glycosylation > dolichol-phosphate biosynthesis > dehydro-dolichyl diphosphate synthase (DPS)
Lonicera japonica, MapMan bin assignment (PLAZA 5.0)

Identifier: 18.1.1.1.2
Parent bin: Protein modification > glycosylation > N-linked glycosylation > dolichol-phosphate biosynthesis

Genes assigned to this bin (2):
- Lj2A1081T43
- Lj2A76T77
